AMP biosynthesis via de novo pathway in Flavobacterium amnicola

Class: Purine metabolism. Proteins placed by automatic annotation (unreviewed entries).

Sub-pathway: AMP from IMP
Step 1 of 2: adenylosuccinate synthase (EC 6.3.4.4). Genes: purA (EQG63_07505, A0A4Q1K3W3)
  IMP + L-aspartate + GTP = N(6)-(1,2-dicarboxyethyl)-AMP + GDP + phosphate + 2 H(+) [RHEA:15753]
Step 2 of 2: adenylosuccinate lyase (EC 4.3.2.2). Genes: EQG63_07120 (A0A4Q1K2F0)
  N(6)-(1,2-dicarboxyethyl)-AMP = fumarate + AMP [RHEA:16853]
  (2S)-2-[5-amino-1-(5-phospho-beta-D-ribosyl)imidazole-4-carboxamido]succinate = 5-amino-1-(5-phospho-beta-D-ribosyl)imidazole-4-carboxamide + fumarate [RHEA:23920]
